Organism: Algicella marina. Proteins placed by automatic annotation (unreviewed entries).

Member: cytochrome-c oxidase (EC 7.1.1.9). Genes: ctaD (GO499_07555, A0A6P1SZL8), ctaD (GO499_11730, A0A6P1T203), ccoN (GO499_14650, A0A6P1T2U6)
  4 Fe(II)-[cytochrome c] + O2 + 8 H(+)(in) = 4 Fe(III)-[cytochrome c] + 2 H2O + 4 H(+)(out) [RHEA:11436]
Other members. Genes: ccoP (GO499_14635, A0A6P1T076)

Pathway: oxidative phosphorylation (energy metabolism) in Algicella marina.
